L-histidine degradation into L-glutamate in Flavobacterium aciduliphilum

Class: Amino-acid degradation. Proteins placed by automatic annotation (unreviewed entries).

Sub-pathway: N-formimidoyl-L-glutamate from L-histidine
Step 1 of 3: histidine ammonia-lyase (EC 4.3.1.3). Genes: CLV55_103231 (A0A328YTM3)
  L-histidine = trans-urocanate + NH4(+) [RHEA:21232]
Step 2 of 3: urocanate hydratase (EC 4.2.1.49). Genes: CLV55_102152 (A0A328YJI9)
  4-imidazolone-5-propanoate = trans-urocanate + H2O [RHEA:13101]
Step 3 of 3: imidazolonepropionase (EC 3.5.2.7). Genes: hutI (CLV55_11260, A0A328Y7Y6)
  4-imidazolone-5-propanoate + H2O = N-formimidoyl-L-glutamate [RHEA:23660]
